One subsystem of Gut microbiome atlas model msp_0922, a genome-scale metabolic model of unclassified Ruminococcaceae (metagenomic species pangenome msp_0922): 6 reactions.
The model file names no subsystems; reactions are grouped by the subsystem or pathway that their identifiers have in BiGG, VMH, KEGG or MetaCyc, so a group may be only a fragment of its pathway.

- H2O + 4-Imidazolone-5-propanoate -> N-Formimino-L-glutamate in the cytosol. 4-imidazolone-5-propanoate amidohydrolase (EC 3.5.2.7), no gene assigned.
- H2O + L-histidinol-phosphate -> Phosphate + H+ + L-Histidinol in the cytosol. L-Histidinol-phosphate phosphohydrolase (EC 3.1.3.15), no gene assigned.
- 2-Oxoglutarate + L-histidinol-phosphate <-> L-Glutamate + imidazole acetol-phosphate in the cytosol. 5-Amino-2-oxopentanoate:2-oxoglutarate aminotransferase (EC 2.6.1.9), no gene assigned.
- H2O + Phosphoribosyl-ATP -> PPi + Phosphoribosyl-AMP in the cytosol. Phosphoribosyl-ATP pyrophosphohydrolase (EC 3.6.1.31), no gene assigned.
- H2O + Phosphoribosyl-AMP <-> phosphoribosylformiminoaicar-phosphate in the cytosol. 1-(5-phospho-D-ribosyl)-AMP 1,6-hydrolase (EC 3.5.4.19), no gene assigned.
- L-Glutamine + phosphoribulosylformimino-AICAR-phosphate -> L-Glutamate + H+ + D-erythro-imidazol-glycerol-phosphate + AICAR in the cytosol. Imidazole-glycerol-3-phosphate synthase (EC 2.4.2.-, 4.1.3.-, 4.3.2.10), no gene assigned.

Subsystem: Histidine metabolism